One subsystem of Gut microbiome atlas model msp_0420, a genome-scale metabolic model of unclassified Ruminococcus (metagenomic species pangenome msp_0420): 13 reactions.
The model file names no subsystems; reactions are grouped by the subsystem or pathway that their identifiers have in BiGG, VMH, KEGG or MetaCyc, so a group may be only a fragment of its pathway.

reaction | equation | compartment | EC | gene rule | PMID
NAD+ phosphohydrolase | H2O + NAD => AMP + Nicotinamide ribonucleotide | cytosol | 3.6.1.22, 3.6.1.9 | - | -
ATP:nicotinamide-nucleotide adenylyltransferase | ATP + Nicotinamide ribonucleotide <=> NAD + PPi | cytosol | 2.7.7.1, 2.7.7.18 | - | -
ATP:NAD+ 2'-phosphotransferase | ATP + NAD => NADP + ADP | cytosol | 2.7.1.23 | - | -
L-aspartate oxidase | O2 + L-Aspartate => H2O2 + H+ + Iminoaspartate | cytosol | 1.4.3.16 | - | -
quinolinate synthase | Glycerone-phosphate + Iminoaspartate => 2 H2O + Phosphate + H+ + Quinolinate | cytosol | 2.5.1.72 | - | -
Nicotinate-nucleotide:pyrophosphate phosphoribosyltransferase | CO2 + PPi + Nicotinate ribonucleotide <=> 2 H+ + PRPP + Quinolinate | cytosol | 2.4.2.19 | - | -
Nicotinate D-ribonucleotide:pyrophosphate phosphoribosyltransferase | PPi + Nicotinate ribonucleotide <=> H+ + PRPP + Niacin | cytosol | 2.4.2.11 | - | -
Nicotinate D-ribonucleoside:orthophosphate ribosyltransferase | Phosphate + Nicotinate D-ribonucleoside <=> Niacin + Ribose 1-phosphate | cytosol | 2.4.2.1 | - | -
N-Ribosylnicotinamide:orthophosphate ribosyltransferase | Phosphate + N-Ribosylnicotinamide <=> Nicotinamide + Ribose 1-phosphate | cytosol | 2.4.2.1 | - | -
Nicotinamide amidohydrolase | H2O + Nicotinamide => NH3 + Niacin | cytosol | 3.5.1.19 | - | -
Deamido-NAD+:L-glutamine amido-ligase (AMP-forming) | H2O + ATP + L-Glutamine + Deamido-NAD => NAD + PPi + AMP + L-Glutamate | cytosol | 6.3.5.1 | - | -
Deamino-NAD+ nucleotidohydrolase | H2O + Deamido-NAD => AMP + Nicotinate ribonucleotide | cytosol | 3.6.1.9, 3.6.1.22 | - | -
ATP:nicotinamide-nucleotide adenylyltransferase | ATP + Nicotinate ribonucleotide <=> PPi + Deamido-NAD | cytosol | 2.7.7.1, 2.7.7.18 | - | -

Subsystem: Nicotinate and nicotinamide metabolism